AGORA2 Bifidobacterium adolescentis ERR1203960: Thiamine metabolism
Organism: Bifidobacterium adolescentis ERR1203960
7 reactions and 8 genes.

1. thiazole phosphate synthesis
   ATP + L-cysteine + 1-deoxy-D-xylulose 5-phosphate + L-tyrosine -> 4-Hydroxy-benzyl alcohol + 4-Methyl-5-(2-phosphoethyl)-thiazole + L-alanine + AMP + Carbon dioxide + Water + proton + Diphosphate  (cytosol)
   Genes: unknown genes and ERR1203960.contigs.RAST.CDS.883 and unknown gene and ERR1203960.contigs.RAST.CDS.886 and ERR1203960.contigs.RAST.CDS.885

2. thiamine-phosphate diphosphorylase, EC 2.5.1.3
   2-Methyl-4-amino-5-hydroxymethylpyrimidine diphosphate + 4-Methyl-5-(2-phosphoethyl)-thiazole + proton -> Diphosphate + Thiamin monophosphate  (cytosol)
   Genes: ERR1203960.contigs.RAST.CDS.1777

3. Thiamin Pyrophosphokinase (Ec 2.7.6.2)
   ATP + Thiamin -> AMP + proton + Thiamine diphosphate  (cytosol)
   Genes: ERR1203960.contigs.RAST.CDS.1688

4. thiaminase, EC 3.5.99.2
   Water + Thiamin -> 4-Amino-5-hydroxymethyl-2-methylpyrimidine + 4-Methyl-5-(2-hydroxyethyl)-thiazole + proton  (cytosol)
   Genes: ERR1203960.contigs.RAST.CDS.1388

5. hydroxymethylpyrimidine kinase (ATP), EC 2.7.1.49
   4-Amino-5-hydroxymethyl-2-methylpyrimidine + ATP -> 4-Amino-2-methyl-5-phosphomethylpyrimidine + ADP + proton  (cytosol)
   Genes: ERR1203960.contigs.RAST.CDS.1778

6. phosphomethylpyrimidine kinase, EC 2.7.4.7
   4-Amino-2-methyl-5-phosphomethylpyrimidine + ATP -> 2-Methyl-4-amino-5-hydroxymethylpyrimidine diphosphate + ADP  (cytosol)
   Genes: ERR1203960.contigs.RAST.CDS.1778

7. hydroxyethylthiazole kinase, EC 2.7.1.50
   4-Methyl-5-(2-hydroxyethyl)-thiazole + ATP -> 4-Methyl-5-(2-phosphoethyl)-thiazole + ADP + proton  (cytosol)
   Genes: ERR1203960.contigs.RAST.CDS.1776